MapMan bin: Chromatin organisation > post-translational histone modification > histone acetylation > NuA4 histone acetyltransferase complex > Piccolo module > methylation reader component ING1
Species: Zea mays
Database: MapMan bin assignment (MapMan store resource 537)
Identifier: 12.3.2.1.1.4
Parent bin: Chromatin organisation > post-translational histone modification > histone acetylation > NuA4 histone acetyltransferase complex > Piccolo module

Genes assigned to this bin (2):
- LOC100191229 (uncharacterized LOC100191229)
- LOC100282463 (inhibitor of growth protein 5)
